Pyruvate fermentation to lactate in Crocodylus porosus

Class: Fermentation. Proteins placed by automatic annotation (unreviewed entries).

Sub-pathway: (S)-lactate from pyruvate
Step 1 of 1: L-lactate dehydrogenase (EC 1.1.1.27). Genes: LDHB (A0A7M4EXX6), LDHA (A0A7M4FM13)
  (S)-lactate + NAD(+) = pyruvate + NADH + H(+) [RHEA:23444]
